Serine biosynthesis in Lentzea guizhouensis DHS C013

Genome GCF_001701025.1 (Actinomycetota); 4 of 4 orthologous groups present.

- SerA, Phosphoglycerate dehydrogenase (COG0111; EC 1.1.1.95): BBK82_RS21400 (WP_065916599.1, 304 aa), BBK82_RS21450 (WP_065921240.1, 529 aa), BBK82_RS31795 (WP_065918288.1, 317 aa)
- SerC, Phosphoserine aminotransferase (COG1932; EC 2.6.1.52): BBK82_RS11350 (WP_065914973.1, 375 aa)
- SerB, Phosphoserine phosphatase (COG0560; EC 3.1.3.3): BBK82_RS06250 (WP_065914148.1, 404 aa), BBK82_RS12785 (WP_065915214.1, 264 aa), BBK82_RS16830 (WP_065915855.1, 298 aa)
- GlyA, Glycine/serine hydroxymethyltransferase (COG0112; EC 2.1.2.1): BBK82_RS15475 (WP_065915647.1, 405 aa), BBK82_RS23645 (WP_065916954.1, 421 aa)
